Cysteine and methionine metabolism - Collinsella stercoris
KEGG pathway cstc00270
Organism: Collinsella stercoris (Prokaryotes > Bacteria > Actinomycetota > Collinsella)
Genes are placed on KEGG's reference pathway by orthology. The organism may not use every step.
Class: Metabolism > Amino acid metabolism

Cysteine biosynthesis, serine => cysteine (module M00021, complete in this genome)
1) L-Serine <=> O-Acetyl-L-serine. L-Serine + Acetyl-CoA <=> O-Acetyl-L-serine + CoA (R00586, EC 2.3.1.30). Catalysed by serine O-acetyltransferase: cysE (LK434_09525).
2) O-Acetyl-L-serine + Hydrogen sulfide => L-Cysteine. O-Acetyl-L-serine + Hydrogen sulfide <=> L-Cysteine + Acetate (R00897, EC 2.5.1.47). Catalysed by cysteine synthase: cysK (LK434_01245).

Methionine biosynthesis, aspartate => homoserine => methionine (module M00017, partly present)
1) L-Aspartate => 4-Phospho-L-aspartate. ATP + L-Aspartate <=> ADP + 4-Phospho-L-aspartate (R00480, EC 2.7.2.4). Catalysed by aspartate kinase: LK434_06850.
2) 4-Phospho-L-aspartate => L-Aspartate 4-semialdehyde. L-Aspartate 4-semialdehyde + Orthophosphate + NADP+ <=> 4-Phospho-L-aspartate + NADPH + H+ (R02291, EC 1.2.1.11). Catalysed by aspartate-semialdehyde dehydrogenase: LK434_06845.
3) L-Aspartate 4-semialdehyde <=> L-Homoserine. L-Homoserine + NAD+ <=> L-Aspartate 4-semialdehyde + NADH + H+ (R01773, EC 1.1.1.3). Catalysed by homoserine dehydrogenase: LK434_00705. Alternatively: L-Homoserine + NADP+ <=> L-Aspartate 4-semialdehyde + NADPH + H+ (R01775, EC 1.1.1.3). Catalysed by homoserine dehydrogenase: LK434_00705.
4) L-Homoserine <=> O-Succinyl-L-homoserine. Succinyl-CoA + L-Homoserine <=> CoA + O-Succinyl-L-homoserine (R01777, EC 2.3.1.46). Catalysed by homoserine O-succinyltransferase/O-acetyltransferase: metA (LK434_07705).
5) O-Succinyl-L-homoserine => L-Cystathionine. Reaction R03260. No gene is listed for this step.
6) From the product of step 3: L-Homoserine => O-Phospho-L-homoserine. ATP + L-Homoserine <=> ADP + O-Phospho-L-homoserine (R01771, EC 2.7.1.39). Catalysed by homoserine kinase: thrB (LK434_06870).
7) O-Phospho-L-homoserine => L-Cystathionine. Reaction R13363. No gene is listed for this step.
8) L-Cystathionine => L-Homocysteine. L-Cystathionine + H2O <=> L-Homocysteine + Ammonia + Pyruvate (R01286, EC 4.4.1.13). Catalysed by cysteine-S-conjugate beta-lyase: LK434_08995, LK434_09830.
9) L-Homocysteine => L-Methionine. 5-Methyltetrahydrofolate + L-Homocysteine <=> Tetrahydrofolate + L-Methionine (R00946, EC 2.1.1.13). Catalysed by 5-methyltetrahydrofolate--homocysteine methyltransferase: LK434_00195.

Cysteine biosynthesis, methionine => cysteine (module M00609, partly present)
1) L-Methionine => S-Adenosyl-L-methionine. Orthophosphate + Diphosphate + S-Adenosyl-L-methionine <=> ATP + L-Methionine + H2O (R00177, EC 2.5.1.6). Catalysed by S-adenosylmethionine synthetase: metK (LK434_03015).
2) S-Adenosyl-L-methionine => S-Adenosyl-L-homocysteine. Reaction R10404. No gene is listed for this step.
3) S-Adenosyl-L-homocysteine => S-Ribosyl-L-homocysteine. S-Adenosyl-L-homocysteine + H2O <=> S-Ribosyl-L-homocysteine + Adenine (R00194, EC 3.2.2.9). Catalysed by adenosylhomocysteine nucleosidase: LK434_07200.
4) S-Ribosyl-L-homocysteine => L-Homocysteine. S-Ribosyl-L-homocysteine <=> (S)-4,5-Dihydroxypentane-2,3-dione + L-Homocysteine (R01291, EC 4.4.1.21). Catalysed by S-ribosylhomocysteine lyase: LK434_07135.
5) L-Homocysteine => L-Cystathionine. Reaction R10305. No gene is listed for this step.
6) L-Cystathionine <=> L-Cysteine. Reaction R01001. No gene is listed for this step.

Further reactions
  5'-Methylthioadenosine => 5-Methylthio-D-ribose. 5'-Methylthioadenosine + H2O <=> Adenine + 5-Methylthio-D-ribose (R01401, EC 3.2.2.9). Catalysed by adenosylhomocysteine nucleosidase: LK434_07200.
  5'-Methylthioadenosine => S-Methyl-5-thio-D-ribose 1-phosphate. 5'-Methylthioadenosine + Orthophosphate <=> Adenine + S-Methyl-5-thio-D-ribose 1-phosphate (R01402, EC 2.4.2.28). Catalysed by purine-nucleoside/S-methyl-5'-thioadenosine phosphorylase / adenosine deaminase: LK434_01820.
  S-Adenosyl-L-methionine => S-Adenosyl-L-homocysteine. S-Adenosyl-L-methionine + DNA cytosine <=> S-Adenosyl-L-homocysteine + 5-Methylcytosine in DNA (R04858, EC 2.1.1.37). Catalysed by DNA (cytosine-5)-methyltransferase 1: dcm (LK434_06100), LK434_10130.
  Methanethiol => L-Methionine. O-Acetyl-L-homoserine + Methanethiol <=> L-Methionine + Acetate (R00651, EC 2.5.1.49). Catalysed by O-acetylhomoserine (thiol)-lyase: LK434_01880, LK434_04260.
  L-Homoserine => O-Acetyl-L-homoserine. Acetyl-CoA + L-Homoserine <=> CoA + O-Acetyl-L-homoserine (R01776, EC 2.3.1.31). Catalysed by homoserine O-succinyltransferase/O-acetyltransferase: metA.
  O-Acetyl-L-homoserine => L-Homocysteine. O-Acetyl-L-homoserine + Hydrogen sulfide <=> L-Homocysteine + Acetate (R01287, EC 2.5.1.49). Catalysed by O-acetylhomoserine (thiol)-lyase: LK434_01880, LK434_04260.
  O-Acetyl-L-homoserine => L-Homocysteine. O-Acetyl-L-homoserine + Thiosulfate + Thioredoxin + H+ <=> L-Homocysteine + Sulfite + Thioredoxin disulfide + Acetate (R02026). Catalysed by O-acetylhomoserine (thiol)-lyase: LK434_01880, LK434_04260.
  2-Oxobutanoate <=> (S)-2-Aminobutanoate. (S)-2-Aminobutanoate + 2-Oxoglutarate <=> 2-Oxobutanoate + L-Glutamate (R10991, EC 2.6.1.42). Catalysed by branched-chain amino acid aminotransferase: LK434_09535.
  L-Cysteine <=> Pyruvate. L-Cysteine + H2O <=> Hydrogen sulfide + Pyruvate + Ammonia (R00782, EC 4.4.1.13). Catalysed by cysteine-S-conjugate beta-lyase: LK434_08995, LK434_09830.
  3-Sulfino-L-alanine => 3-Sulfinylpyruvate. 3-Sulfino-L-alanine + 2-Oxoglutarate <=> 3-Sulfinylpyruvate + L-Glutamate (R02619, EC 2.6.1.1). Catalysed by aspartate aminotransferase: LK434_07375.
  Mercaptopyruvate => 3-Mercaptolactate. 3-Mercaptolactate + NAD+ <=> Mercaptopyruvate + NADH + H+ (R03104, EC 1.1.1.27). Catalysed by L-lactate dehydrogenase: LK434_03990, LK434_07710.
  L-Cysteine <=> Mercaptopyruvate. L-Cysteine + 2-Oxoglutarate <=> Mercaptopyruvate + Glutamate (R00896, EC 2.6.1.1). Catalysed by aspartate aminotransferase: LK434_07375.
  L-Cysteate <=> 3-Sulfopyruvate. L-Cysteate + 2-Oxoglutarate <=> 3-Sulfopyruvate + L-Glutamate (R02433, EC 2.6.1.1). Catalysed by aspartate aminotransferase: LK434_07375.
  L-Cystine => Thiocysteine. L-Cystine + H2O <=> Pyruvate + Ammonia + Thiocysteine (R02408, EC 4.4.1.13). Catalysed by cysteine-S-conjugate beta-lyase: LK434_08995, LK434_09830.
  L-Serine => Dehydroalanine. L-Serine <=> Dehydroalanine + H2O (R00590, EC 4.3.1.17). Catalysed by L-serine dehydratase: sdaAA (LK434_02935).
  O-Phospho-L-serine <=> 3-Phosphonooxypyruvate. O-Phospho-L-serine + 2-Oxoglutarate <=> 3-Phosphonooxypyruvate + L-Glutamate (R04173, EC 2.6.1.52). Catalysed by phosphoserine aminotransferase: serC (LK434_04615).
  3-Phosphonooxypyruvate <=> 3-Phospho-D-glycerate. 3-Phospho-D-glycerate + NAD+ <=> 3-Phosphonooxypyruvate + NADH + H+ (R01513, EC 1.1.1.95). Catalysed by D-3-phosphoglycerate dehydrogenase / 2-oxoglutarate reductase: LK434_04620.
  O-Phospho-L-serine => L-Cysteine. O-Phospho-L-serine + Hydrogen sulfide <=> L-Cysteine + Orthophosphate (R07274, EC 2.5.1.47). Catalysed by cysteine synthase: cysK.

Modules complete in this genome
  Cysteine biosynthesis, serine => cysteine (M00021)
